# Chloroalkane and chloroalkene degradation - Streptomyces phytohabitans
KEGG pathway spih00625
Organism: Streptomyces phytohabitans (Prokaryotes > Bacteria > Actinomycetota > Streptomyces)
Projected from a reference pathway through KEGG orthologs, so not all of it need apply to this organism.
Only part of this genome's gene assignments is listed here.
Class: Metabolism > Xenobiotics biodegradation and metabolism

[Reactions]
Chloroacetic acid => Glycolate. Chloroacetic acid + H2O <=> Glycolate + Hydrochloric acid (R05287, EC 3.8.1.2). Catalysed by 2-haloacid dehalogenase: ABXR15_09415.
